A KEGG organism pathway
Organism: Demequina capsici (Prokaryotes > Bacteria > Actinomycetota > Demequina)
Derived from the reference map by orthology, which does not show that the pathway is active here.

## Reactions
UDP-glucose <=> UDP-glucuronate. UDP-glucose + H2O + 2 NAD+ <=> UDP-glucuronate + 2 NADH + 2 H+ (R00286, EC 1.1.1.22). Catalysed by UDPglucose 6-dehydrogenase: RN607_02385.
Xylitol <=> D-Xylulose. Xylitol + NAD+ <=> D-Xylulose + NADH + H+ (R01896, EC 1.1.1.14). Catalysed by L-iditol 2-dehydrogenase: RN607_03435.
D-Xylulose <=> D-Xylulose 5-phosphate. ATP + D-Xylulose <=> ADP + D-Xylulose 5-phosphate (R01639, EC 2.7.1.17). Catalysed by xylulokinase: xylB (RN607_09895).
D-Glucose 1-phosphate => UDP-glucose. UTP + D-Glucose 1-phosphate <=> Diphosphate + UDP-glucose (R00289, EC 2.7.7.9). Catalysed by UTP--glucose-1-phosphate uridylyltransferase: RN607_13360.
L-Xylulose <=> L-Xylulose 1-phosphate. ATP + L-Xylulose <=> ADP + L-Xylulose 1-phosphate (R01902, EC 2.7.1.5). Catalysed by rhamnulokinase: RN607_10735.
L-Xylulose 1-phosphate <=> Glycerone phosphate + Glycolaldehyde (R01785, EC 4.1.2.19). Catalysed by rhamnulose-1-phosphate aldolase: RN607_10800.
L-Xylulose <=> L-Lyxose (R01906, EC 5.3.1.-). Catalysed by L-rhamnose isomerase / sugar isomerase: rhaI (RN607_10720).
D-Xylose <=> D-Xylulose (R01432, EC 5.3.1.5). Catalysed by xylose isomerase: xylA (RN607_09890).
D-Ribulose 5-phosphate <=> D-Xylulose 5-phosphate (R01529, EC 5.1.3.1). Catalysed by ribulose-phosphate 3-epimerase: rpe (RN607_06730).
L-Arabinose <=> L-Ribulose (R01761, EC 5.3.1.4). Catalysed by L-arabinose isomerase: araA (RN607_01455).
L-Ribulose 5-phosphate <=> D-Xylulose 5-phosphate (R05850, EC 5.1.3.4). Catalysed by L-ribulose-5-phosphate 4-epimerase: RN607_01450.

The pathway described above: Pentose and glucuronate interconversions - Demequina capsici
KEGG pathway dcp00040
Class: Metabolism > Carbohydrate metabolism
